Selenocysteinyl-tRNA(Sec) biosynthesis in Deferribacter autotrophicus

Class: Aminoacyl-tRNA biosynthesis. Proteins placed by automatic annotation (unreviewed entries).

Sub-pathway: L-seryl-tRNA(Sec) from L-serine and tRNA(Sec)
Step 1 of 1: serine--tRNA ligase (EC 6.1.1.11). Genes: serS (FHQ18_05665, A0A5A8F8L0)
  tRNA(Sec) + L-serine + ATP = L-seryl-tRNA(Sec) + AMP + diphosphate + H(+) [RHEA:42580]
  tRNA(Ser) + L-serine + ATP = L-seryl-tRNA(Ser) + AMP + diphosphate + H(+) [RHEA:12292]

Sub-pathway: selenocysteinyl-tRNA(Sec) from L-seryl-tRNA(Sec) (bacterial route)
Step 1 of 1: L-seryl-tRNA(Sec) selenium transferase (EC 2.9.1.1). Genes: selA (FHQ18_03970, A0A5A8F2G9)
  L-seryl-tRNA(Sec) + selenophosphate + H(+) = L-selenocysteinyl-tRNA(Sec) + phosphate [RHEA:22728]
